# Sphingolipid metabolism - Cherax quadricarinatus (Australian red claw crayfish)
KEGG pathway cqd00600
Organism: Cherax quadricarinatus (Australian red claw crayfish) (Eukaryotes > Animals > other Arthropods > Crustaceans)
The steps and any description are KEGG's general ones. This genome's genes are matched to them by orthology.
Class: Metabolism > Lipid metabolism

Sphingosine biosynthesis (module M00099, complete in this genome)
1) Palmitoyl-CoA => 3-Dehydrosphinganine. Palmitoyl-CoA + L-Serine <=> 3-Dehydrosphinganine + CoA + CO2 (R01281, EC 2.3.1.50). Catalysed by serine palmitoyltransferase: Spt-I (128687259), lace (128696739).
2) 3-Dehydrosphinganine => Sphinganine. Sphinganine + NADP+ <=> 3-Dehydrosphinganine + NADPH + H+ (R02978, EC 1.1.1.102). Catalysed by 3-dehydrosphinganine reductase: Kdsr (128699827).
3) Sphinganine => Dihydroceramide. Acyl-CoA + Sphinganine <=> CoA + Dihydroceramide (R06517, EC 2.3.1.291). Catalysed by sphingoid base N-palmitoyltransferase: 128689240, 128689469, 128689471, 128689480, 138852889.
4) Dihydroceramide => N-Acylsphingosine. Dihydroceramide + 2 Ferrocytochrome b5 + Oxygen + 2 H+ <=> N-Acylsphingosine + 2 Ferricytochrome b5 + 2 H2O (R06519, EC 1.14.19.17). Catalysed by sphingolipid 4-desaturase/C4-monooxygenase: ifc (128693006).
5) N-Acylsphingosine => Sphingosine. N-Acylsphingosine + H2O <=> Fatty acid + Sphingosine (R01494, EC 3.5.1.23). Catalysed by alkaline ceramidase: bwa (128703885); acid ceramidase: 128706538, 128706655; neutral ceramidase: CDase (128685779).

Further reactions
N-Acylsphingosine => Glucosylceramide. UDP-glucose + N-Acylsphingosine <=> UDP + Glucosylceramide (R01497, EC 2.4.1.80). Catalysed by ceramide glucosyltransferase: GlcT (128695387).
Sphingosine 1-phosphate => Ethanolamine phosphate. Sphingosine 1-phosphate <=> Ethanolamine phosphate + Hexadecenal (R06516, EC 4.1.2.27). Catalysed by sphinganine-1-phosphate aldolase: 128687474, Sply (128690856).
Dihydroceramide => Sphinganine. Dihydroceramide + H2O <=> Fatty acid + Sphinganine (R06518, EC 3.5.1.23). Catalysed by acid ceramidase: 128706538, 128706655; neutral ceramidase: CDase.
Sphinganine 1-phosphate => Ethanolamine phosphate. Sphinganine 1-phosphate <=> Ethanolamine phosphate + Hexadecanal (R02464, EC 4.1.2.27). Catalysed by sphinganine-1-phosphate aldolase: 128687474, Sply.
Sphinganine 1-phosphate => Sphinganine. Sphinganine 1-phosphate + H2O <=> Sphinganine + Orthophosphate (R06520, EC 3.1.3.4). Catalysed by phospholipid phosphatase: 128692921; sphingosine-1-phosphate phosphatase 1: 128686955.
Phytoceramide => Phytosphingosine. Phytoceramide + H2O <=> Fatty acid + Phytosphingosine (R06528, EC 3.5.1.23). Catalysed by acid ceramidase: 128706538, 128706655; neutral ceramidase: CDase.
Ceramide 1-phosphate => N-Acylsphingosine. Ceramide 1-phosphate + H2O <=> N-Acylsphingosine + Orthophosphate (R06522, EC 3.1.3.4). Catalysed by phospholipid phosphatase: 128692921; sphingosine-1-phosphate phosphatase 1: 128686955.
Sphingomyelin => N-Acylsphingosine. Sphingomyelin + H2O <=> N-Acylsphingosine + Choline phosphate (R02541, EC 3.1.4.12). Catalysed by sphingomyelin phosphodiesterase: 128693679, 128699597, 128703332; sphingomyelin phosphodiesterase 2: nSMase (128698568); sphingomyelin phosphodiesterase 3: 128700719, 138851320; sphingomyelin phosphodiesterase 4: 128703195.
N-Acylsphingosine <=> Sphingomyelin. N-Acylsphingosine + Phosphatidylcholine <=> Sphingomyelin + 1,2-Diacyl-sn-glycerol (R08969, EC 2.7.8.27). Catalysed by sphingomyelin synthase / ceramide phosphoethanolamine synthase / phosphatidylethanolamine phospholipase C: 128685602.
N-Acylsphingosine => Ceramide phosphoethanolamine. Phosphatidylethanolamine + N-Acylsphingosine <=> Ceramide phosphoethanolamine + 1,2-Diacyl-sn-glycerol (R13541, EC 2.7.8.48). Catalysed by sphingomyelin synthase / ceramide phosphoethanolamine synthase / phosphatidylethanolamine phospholipase C: 128685602.
Galactosylceramide => Sulfatide. 3'-Phosphoadenylyl sulfate + Galactosylceramide <=> Adenosine 3',5'-bisphosphate + Sulfatide (R04017, EC 2.8.2.11). Catalysed by galactosylceramide sulfotransferase: 128692848, 128692919.
Sulfatide => Galactosylceramide. Sulfatide + H2O <=> Galactosylceramide + Sulfate (R04856, EC 3.1.6.8). Catalysed by arylsulfatase A: 128693016, 128693017, 128693018.
Digalactosylceramide => Digalactosylceramide sulfate. 3'-Phosphoadenylyl sulfate + Digalactosylceramide <=> Adenosine 3',5'-bisphosphate + Digalactosylceramide sulfate (R05105, EC 2.8.2.11). Catalysed by galactosylceramide sulfotransferase: 128692848, 128692919.
Sphingosine => N-Acylsphingosine. Acyl-CoA + Sphingosine <=> CoA + N-Acylsphingosine (R01496, EC 2.3.1.291). Catalysed by sphingoid base N-palmitoyltransferase: 128689240, 128689469, 128689471, 128689480, 138852889.
Glucosylceramide => N-Acylsphingosine. Glucosylceramide + H2O <=> D-Glucose + N-Acylsphingosine (R01498, EC 3.2.1.45). Catalysed by glucosylceramidase: 128688483, 128688533, 128688620, 128688622, 128688625, 128693235, 128701937, 128703213; non-lysosomal glucosylceramidase: 128703785.
Lactosylceramide => Glucosylceramide. Lactosylceramide + H2O <=> Glucosylceramide + D-Galactose (R03355, EC 3.2.1.23). Catalysed by beta-galactosidase: Ect3 (128698645).
Lactosylceramide => Lactosylceramide sulfate. 3'-Phosphoadenylyl sulfate + Lactosylceramide <=> Adenosine 3',5'-bisphosphate + Lactosylceramide sulfate (R12960, EC 2.8.2.11). Catalysed by galactosylceramide sulfotransferase: 128692848, 128692919.
Lactosylceramide sulfate => Lactosylceramide. Lactosylceramide sulfate + H2O <=> Lactosylceramide + Sulfate (R12961, EC 3.1.6.8). Catalysed by arylsulfatase A: 128693016, 128693017, 128693018.
Gangliotriaosylceramide-II3 sulfate => Lactosylceramide sulfate. Gangliotriaosylceramide-II3 sulfate + H2O <=> Lactosylceramide sulfate + N-Acetyl-D-galactosamine (R12963, EC 3.2.1.52). Catalysed by hexosaminidase: 128685792, 128699400, 128699402, 128706397.
Sphingosine 1-phosphate => Sphingosine. Sphingosine 1-phosphate + H2O <=> Sphingosine + Orthophosphate (R06521, EC 3.1.3.4). Catalysed by phospholipid phosphatase: 128692921; sphingosine-1-phosphate phosphatase 1: 128686955.
Globoside => alpha-D-Galactosyl-(1->4)-beta-D-galactosyl-(1->4)-beta-D-glucosyl-(1<->1)-ceramide. alpha-D-Galactosyl-(1->4)-beta-D-galactosyl-(1->4)-beta-D-glucosyl-(1<->1)-ceramide + N-Acetyl-D-galactosamine <=> Globoside + H2O (R04184, EC 3.2.1.52). Catalysed by hexosaminidase: 128685792, 128699400, 128699402, 128706397.
D-Galactosyl-N-acetyl-D-galactosaminyl-(N-acetylneuraminyl)-D-galactosyl-D-glucosylceramide => N-Acetyl-D-galactosaminyl-(N-acetylneuraminyl)-D-galactosyl-D-glucosylceramide. D-Galactosyl-N-acetyl-D-galactosaminyl-(N-acetylneuraminyl)-D-galactosyl-D-glucosylceramide + H2O <=> N-Acetyl-D-galactosaminyl-(N-acetylneuraminyl)-D-galactosyl-D-glucosylceramide + D-Galactose (R04633, EC 3.2.1.23). Catalysed by beta-galactosidase: Ect3.
N-Acetyl-D-galactosaminyl-(N-acetylneuraminyl)-D-galactosyl-D-glucosylceramide => GM3. N-Acetyl-D-galactosaminyl-(N-acetylneuraminyl)-D-galactosyl-D-glucosylceramide + H2O <=> GM3 + N-Acetyl-D-galactosamine (R04586, EC 3.2.1.52). Catalysed by hexosaminidase: 128685792, 128699400, 128699402, 128706397.
GA1 => GA2. GA1 + H2O <=> GA2 + D-Galactose (R05112, EC 3.2.1.23). Catalysed by beta-galactosidase: Ect3.
GA2 => Lactosylceramide. GA2 + H2O <=> Lactosylceramide + N-Acetyl-D-galactosamine (R03492, EC 3.2.1.52). Catalysed by hexosaminidase: 128685792, 128699400, 128699402, 128706397.
D-Glucosylsphingosine => Sphingosine. D-Glucosylsphingosine + H2O <=> D-Glucose + Sphingosine (R13178, EC 3.2.1.45). Catalysed by glucosylceramidase: 128688483, 128688533, 128688620, 128688622, 128688625, 128693235, 128701937, 128703213; non-lysosomal glucosylceramidase: 128703785.

Other genes on the map
128697910: ganglioside GM2 activator isoform X1 [K12383]
Sap-r (128694278): prosaposin [K12382]

Modules complete in this genome
Sphingosine biosynthesis (M00099)
Ceramide biosynthesis (M00094)
